(R)-pantothenate biosynthesis in Zymobacter palmae

Class: Cofactor biosynthesis. Proteins placed by automatic annotation (unreviewed entries).

Sub-pathway: (R)-pantoate from 3-methyl-2-oxobutanoate
Step 1 of 2: 3-methyl-2-oxobutanoate hydroxymethyltransferase (EC 2.1.2.11). Genes: panB (ZBT109_0269, A0A348HBR3)
  (6R)-5,10-methylene-5,6,7,8-tetrahydrofolate + 3-methyl-2-oxobutanoate + H2O = 2-dehydropantoate + (6S)-5,6,7,8-tetrahydrofolate [RHEA:11824]

Sub-pathway: (R)-pantothenate from (R)-pantoate and beta-alanine
Step 1 of 1: pantoate--beta-alanine ligase (AMP-forming) (EC 6.3.2.1). Genes: panC (ZBT109_0268, A0A348HBR2)
  (R)-pantoate + beta-alanine + ATP = (R)-pantothenate + AMP + diphosphate + H(+) [RHEA:10912]
